# Cell cycle organisation > DNA replication > preinitiation > origin recognition complex > component ORC4

Organism: Setaria italica
Source: MapMan bin assignment (PLAZA 5.0)

Genes assigned to this bin (1):
- Seita.5G273300

Identifier: 13.2.1.1.4
Parent bin: Cell cycle organisation > DNA replication > preinitiation > origin recognition complex
